Organism: Macaca mulatta

Receptors in cell-cell communication lists:
1. CNTN1: listed by ConnectomeDB2025; inferred from the human pair; PMID 10103110, 20133774, 21969550, 7628014
2. CNTN2: listed by ConnectomeDB2025; inferred from the human pair; PMID 8663515

Ligand: PTPRZ1